1,4-dihydroxy-2-naphthoate biosynthesis in Draconibacterium sediminis

Class: Quinol/quinone metabolism. Proteins placed by automatic annotation (unreviewed entries).

Sub-pathway: 1,4-dihydroxy-2-naphthoate from chorismate
Step 2 of 7: 2-succinyl-5-enolpyruvyl-6-hydroxy-3-cyclohexene-1-carboxylic-acid synthase (EC 2.2.1.9). Genes: menD (LH29_09340, A0A0D8JF49)
  isochorismate + 2-oxoglutarate + H(+) = 5-enolpyruvoyl-6-hydroxy-2-succinyl-cyclohex-3-ene-1-carboxylate + CO2 [RHEA:25593]
Step 6 of 7: 1,4-dihydroxy-2-naphthoyl-CoA synthase (EC 4.1.3.36). Genes: menB (LH29_09335, A0A0D8JG18)
  2-succinylbenzoyl-CoA + H(+) = 1,4-dihydroxy-2-naphthoyl-CoA + H2O [RHEA:26562]
